AGORA2 Rodentibacter pneumotropicus DSM 21403: Ubiquinone and other terpenoid-quinone biosynthesis
Organism: Rodentibacter pneumotropicus DSM 21403
20 reactions and 7 genes.

1. S-adenosylmethione:2-demthylmenaquinone methyltransferase (menaquinone 8)
   2-Demethylmenaquinone 8 + S-Adenosyl-L-methionine -> S-Adenosyl-L-homocysteine + proton + Menaquinone 8  (cytosol)
   Genes: A3GE_RS0105875

2. 2-heptaprenyl-1,4-naphthoquinone methyltransferase (EC 2.1.1.163), EC 2.1.1.-
   S-Adenosyl-L-methionine + Demethylphylloquinone <-> S-Adenosyl-L-homocysteine + proton + phylloquinone  (cytosol)
   Genes: A3GE_RS0105875
   MetaNetX MNXR74897

3. Chorismate pyruvate lyase, EC 4.1.3.40
   chorismate -> 4-hydroxybenzoate + Pyruvate  (cytosol)
   MetaNetX MNXR1161

4. Hydroxybenzoate octaprenyltransferase, EC 2.5.1.39
   4-hydroxybenzoate + all-trans-Octaprenyl diphosphate -> 3-Octaprenyl-4-hydroxybenzoate + Diphosphate  (cytosol)
   MetaNetX MNXR55621

5. Octaprenyl-hydroxybenzoate decarboxylase, EC 4.1.1.-
   3-Octaprenyl-4-hydroxybenzoate + proton -> 2-Octaprenylphenol + Carbon dioxide  (cytosol)
   MetaNetX MNXR3978

6. 2-Octaprenylphenol hydroxylase (anaerobic)
   2-Octaprenylphenol + 2 ATP + 3 Water + Nicotinamide adenine dinucleotide -> 2-Octaprenyl-6-hydroxyphenol + 2 ADP + 3 proton + Nicotinamide adenine dinucleotide - reduced + 2 hydrogenphosphate  (cytosol)
   MetaNetX MNXR3981

7. 2-octaprenyl-6-hydroxyphenol methylase, EC 2.1.1.222, 2.1.1.64
   2-Octaprenyl-6-hydroxyphenol + S-Adenosyl-L-methionine -> 2-Octaprenyl-6-methoxyphenol + S-Adenosyl-L-homocysteine + proton  (cytosol)
   MetaNetX MNXR3953

8. 2-octaprenyl-6-methoxyphenol hydroxylase (anaerobic), EC 1.14.13.-
   2-Octaprenyl-6-methoxyphenol + 2 ATP + 3 Water + Nicotinamide adenine dinucleotide -> 2-Octaprenyl-6-methoxy-1,4-benzoquinol + 2 ADP + 3 proton + Nicotinamide adenine dinucleotide - reduced + 2 hydrogenphosphate  (cytosol)

9. 2-Octaprenyl-6-methoxy-benzoquinol methylase, EC 2.1.1.201
   2-Octaprenyl-6-methoxy-1,4-benzoquinol + S-Adenosyl-L-methionine -> 2-Octaprenyl-3-methyl-6-methoxy- 1,4-benzoquinol + S-Adenosyl-L-homocysteine + proton  (cytosol)
   MetaNetX MNXR69584

10. 2-Octaprenyl-3-methyl-6-methoxy-1,4-benzoquinol hydroxylase (anaerobic), EC 1.14.13.-
   2-Octaprenyl-3-methyl-6-methoxy- 1,4-benzoquinol + 2 ATP + 3 Water + Nicotinamide adenine dinucleotide -> 2-Octaprenyl-3-methyl-5-hydroxy-6-methoxy-1,4-benzoquinol + 2 ADP + 3 proton + Nicotinamide adenine dinucleotide - reduced + 2 hydrogenphosphate  (cytosol)
   MetaNetX MNXR69587

11. 3-Dimethylubiquinonol 3-methyltransferase, EC 2.1.1.64
   2-Octaprenyl-3-methyl-5-hydroxy-6-methoxy-1,4-benzoquinol + S-Adenosyl-L-methionine -> S-Adenosyl-L-homocysteine + proton + Ubiquinol-8  (cytosol)
   MetaNetX MNXR1632

12. isochorismate synthase, EC 5.4.99.6
   chorismate <-> Isochorismate  (cytosol)
   Genes: A3GE_RS0100765 or A3GE_RS0100765
   MetaNetX MNXR3070

13. 2-succinyl-5-enolpyruvyl-6-hydroxy-3-cyclohexene-1-carboxylic-acid synthase, EC 2.2.1.9
   2-Oxoglutarate + proton + Isochorismate -> 2-Succinyl-5-enolpyruvyl-6-hydroxy-3-cyclohexene-1-carboxylate + Carbon dioxide  (cytosol)
   Genes: A3GE_RS0100770
   MetaNetX MNXR57284

14. 2-succinyl-6-hydroxy-2,4-cyclohexadiene-1-carboxylate synthase, EC 4.2.99.20
   2-Succinyl-5-enolpyruvyl-6-hydroxy-3-cyclohexene-1-carboxylate -> 2-Succinyl-6-hydroxy-2,4-cyclohexadiene-1-carboxylate + Pyruvate  (cytosol)
   Genes: A3GE_RS0100775
   MetaNetX MNXR57288

15. O-succinylbenzoate-CoA synthase, EC 4.2.1.-
   2-Succinyl-6-hydroxy-2,4-cyclohexadiene-1-carboxylate -> Water + o-Succinylbenzoate  (cytosol)
   Genes: A3GE_RS0101390
   MetaNetX MNXR4945

16. o-succinylbenzoate-CoA ligase, EC 6.2.1.26
   ATP + Coenzyme A + o-Succinylbenzoate -> AMP + Diphosphate + O-Succinylbenzoyl-CoA  (cytosol)
   Genes: A3GE_RS0107565
   MetaNetX MNXR4944

17. 1,4-dihydroxy-2-naphthoyl-CoA synthase
   proton + O-Succinylbenzoyl-CoA -> 1,4-Dihydroxy-2-naphthoyl-CoA + Water  (cytosol)
   Genes: A3GE_RS0101395

18. naphthoate synthase, EC 4.1.3.36
   O-Succinylbenzoyl-CoA -> Coenzyme A + 1,4-Dihydroxy-2-naphthoate  (cytosol)
   Genes: A3GE_RS0101395
   MetaNetX MNXR3857

19. 1,4-dihydroxy-2-naphthoate octaprenyltransferase, EC 2.5.1.74
   1,4-Dihydroxy-2-naphthoate + proton + all-trans-Octaprenyl diphosphate -> 2-Demethylmenaquinol 8 + Carbon dioxide + Diphosphate  (cytosol)
   MetaNetX MNXR55224

20. S-adenosylmethione:2-demthylmenaquinole methyltransferase (menaquinone 8), EC 2.1.1.163
   2-Demethylmenaquinol 8 + S-Adenosyl-L-methionine -> S-Adenosyl-L-homocysteine + proton + Menaquinol 8  (cytosol)
   MetaNetX MNXR710